# type II interferon signaling pathway

Organism: Canis lupus familiaris
Source: Rat Genome Database Pathway Ontology annotations
Evidence codes: ISO sequence orthology

Type II interferon, of which there is only one in humans, binds to distinct receptors that activate the Jak-Stat signaling pathway. It is known as interferon gamma signaling.

Genes annotated directly: ISO from PID (41):
DAPK1, IRF1, PIK3CA, MTOR, STAT3, CAMK2G, JAK1, MAP2K1, PIAS4, JAK2, PIK3R1, EP300, CBL, AKT1, IFNGR1, CREBBP, CALM1, MAPK3, CALM3, PTGES2, RAP1B, RAPGEF1, CRKL, IL1B, CALM2,
PRKCD, PTPN11, MAP3K1, PIAS1, CAMK2A, MAPK1, SOCS1, IRF9, STAT1, CAMK2D, SMAD7, IFNG, CAMK2B, CEBPB, RAP1A, MAP3K11

Identifier: PW:0000896
Parent terms: is a interferon mediated signaling pathway
